Oxidative phosphorylation - Streptococcus porcinus
KEGG pathway spoc00190
Organism: Streptococcus porcinus (Prokaryotes > Bacteria > Bacilli > Streptococcus)
Projected from a reference pathway through KEGG orthologs, so not all of it need apply to this organism.
Class: Metabolism > Energy metabolism

## Genes
* NCTC10925_00125: pyridine nucleotide-disulfide oxidoreductase [K03885; EC 1.6.5.9]
* cydA (NCTC10925_00126): cytochrome d ubiquinol oxidase subunit I [K00425; EC 7.1.1.7]
* cydB (NCTC10925_00127): cytochrome d ubiquinol oxidase subunit II [K00426; EC 7.1.1.7]
* atpA (NCTC10925_01153): F0F1 ATP synthase subunit alpha [K02111; EC 7.1.2.2, 7.2.2.1]
* atpD (NCTC10925_01151): ATP synthase F0F1 subunit beta [K02112; EC 7.1.2.2, 7.2.2.1]
* atpG (NCTC10925_01152): F0F1 ATP synthase subunit gamma [K02115]
* atpH (NCTC10925_01154): F0F1 ATP synthase subunit delta [K02113]
* atpC (NCTC10925_01150): ATP synthase F1, epsilon subunit [K02114]
* atpB (NCTC10925_01156): ATP synthase F0, A subunit [K02108]
* atpF (NCTC10925_01155): ATP synthase F0F1 subunit B [K02109]
* atpE (NCTC10925_01157): ATP synthase F0F1 subunit C [K02110]
* ntpA (NCTC10925_00185): V-type sodium ATP synthase subunit A [K02117; EC 7.1.2.2, 7.2.2.1]
* ntpB (NCTC10925_00186): V-type sodium ATPase subunit B [K02118]
* ntpC (NCTC10925_00183): V-type H+-transporting ATPase subunit C [K02119]
* ntpD (NCTC10925_00187): V-type ATP synthase subunit D [K02120]
* ntpE (NCTC10925_00182): V-type H+-transporting ATPase subunit E [K02121]
* ntpF (NCTC10925_00184): V-type H+-transporting ATPase subunit F [K02122]
* NCTC10925_00179: V-type ATP synthase subunit G [K02107]
* ntpI (NCTC10925_00180): V-type H+-transporting ATPase subunit I [K02123]
* ntpK (NCTC10925_00181): v-type sodium ATP synthase subunit K [K02124]
* ppaC (NCTC10925_01430): putative manganese-dependent inorganic pyrophosphatase [K15986; EC 3.6.1.1]

## Modules complete in this genome
* F-type ATPase, prokaryotes and chloroplasts (M00157)
* V/A-type ATPase, prokaryotes (M00159)
